Intrinsic Pathway for Apoptosis

Organism: Mus musculus
Source: Reactome R-MMU-109606; GO: intrinsic apoptotic signaling pathway (GO:0097193)

Inferred computationally, by protein orthology, from the curated human pathway; names of forms and residue numbers follow that pathway's proteins.

Evidence (PubMed): 11711427, 12042762, 14634621, 14561771, 15077149

Parent pathway: Apoptosis
Sub-pathways:
- Activation, translocation and oligomerization of BAX
- Apoptotic factor-mediated response
- Activation of BID and translocation to mitochondria
- Activation and oligomerization of BAK protein
- Activation of BH3-only proteins
- BH3-only proteins associate with and inactivate anti-apoptotic BCL-2 members

Members (sub-pathways included) (38): Apaf1, Apip, Aven, Bad, Bak1, Bax, Bcl2, Bcl2l1, Bcl2l11, Bid, Bmf, Casp3, Casp7, Casp8, Casp9, Cycs, Diablo, Dynll1, Dynll2, Gsdmd, Gsdme, Gzmb, Mapk1, Mapk3, Mapk8, Nmt1, Pmaip1, Ppp3cc, Ppp3r1, Septin4, Sfn, Xiap, Ywhab, Ywhae, Ywhag, Ywhah, Ywhaq, Ywhaz